# Histidine metabolism - Magnetococcus marinus
KEGG pathway mgm00340
Organism: Magnetococcus marinus (Prokaryotes > Bacteria > other Pseudomonadota > Magnetococcus)
Derived from the reference map by orthology, which does not show that the pathway is active here.
Class: Metabolism > Amino acid metabolism

Histidine biosynthesis, PRPP => histidine (module M00026, complete in this genome)
1. 5-Phospho-alpha-D-ribose 1-diphosphate <=> 1-(5-Phospho-D-ribosyl)-ATP. 1-(5-Phospho-D-ribosyl)-ATP + Diphosphate <=> ATP + 5-Phospho-alpha-D-ribose 1-diphosphate (R01071, EC 2.4.2.17). Catalysed by ATP phosphoribosyltransferase: Mmc1_3194.
2. 1-(5-Phospho-D-ribosyl)-ATP => Phosphoribosyl-AMP. 1-(5-Phospho-D-ribosyl)-ATP + H2O <=> Phosphoribosyl-AMP + Diphosphate (R04035, EC 3.6.1.31). Catalysed by phosphoribosyl-AMP cyclohydrolase / phosphoribosyl-ATP pyrophosphohydrolase: Mmc1_3158.
3. Phosphoribosyl-AMP => 5-(5-Phospho-D-ribosylaminoformimino)-1-(5-phosphoribosyl)-imidazole-4-carboxamide. Phosphoribosyl-AMP + H2O <=> 5-(5-Phospho-D-ribosylaminoformimino)-1-(5-phosphoribosyl)-imidazole-4-carboxamide (R04037, EC 3.5.4.19). Catalysed by phosphoribosyl-AMP cyclohydrolase: Mmc1_3157; phosphoribosyl-AMP cyclohydrolase / phosphoribosyl-ATP pyrophosphohydrolase: Mmc1_3158.
4. 5-(5-Phospho-D-ribosylaminoformimino)-1-(5-phosphoribosyl)-imidazole-4-carboxamide <=> N-(5'-Phospho-D-1'-ribulosylformimino)-5-amino-1-(5''-phospho-D-ribosyl)-4-imidazolecarboxamide (R04640, EC 5.3.1.16). Catalysed by phosphoribosylformimino-5-aminoimidazole carboxamide ribotide isomerase: Mmc1_3155.
5. N-(5'-Phospho-D-1'-ribulosylformimino)-5-amino-1-(5''-phospho-D-ribosyl)-4-imidazolecarboxamide => D-erythro-1-(Imidazol-4-yl)glycerol 3-phosphate. N-(5'-Phospho-D-1'-ribulosylformimino)-5-amino-1-(5''-phospho-D-ribosyl)-4-imidazolecarboxamide + L-Glutamine <=> D-erythro-1-(Imidazol-4-yl)glycerol 3-phosphate + 1-(5'-Phosphoribosyl)-5-amino-4-imidazolecarboxamide + L-Glutamate (R04558, EC 4.3.2.10). Catalysed by imidazole glycerol-phosphate synthase subunit HisF: Mmc1_2421, Mmc1_3156; imidazole glycerol-phosphate synthase subunit HisH: Mmc1_2427, Mmc1_2939.
6. D-erythro-1-(Imidazol-4-yl)glycerol 3-phosphate => 3-(Imidazol-4-yl)-2-oxopropyl phosphate. D-erythro-1-(Imidazol-4-yl)glycerol 3-phosphate <=> 3-(Imidazol-4-yl)-2-oxopropyl phosphate + H2O (R03457, EC 4.2.1.19). Catalysed by imidazoleglycerol-phosphate dehydratase: Mmc1_2938.
7. 3-(Imidazol-4-yl)-2-oxopropyl phosphate <=> L-Histidinol phosphate. L-Histidinol phosphate + 2-Oxoglutarate <=> 3-(Imidazol-4-yl)-2-oxopropyl phosphate + L-Glutamate (R03243, EC 2.6.1.9). Catalysed by histidinol-phosphate aminotransferase: Mmc1_3594.
8. L-Histidinol phosphate => L-Histidinol. L-Histidinol phosphate + H2O <=> L-Histidinol + Orthophosphate (R03013, EC 3.1.3.15). Catalysed by histidinol-phosphatase: Mmc1_2929.
9. L-Histidinol => L-Histidinal. L-Histidinol + NAD+ <=> L-Histidinal + NADH + H+ (R03012, EC 1.1.1.23). Catalysed by histidinol dehydrogenase: Mmc1_1220.
10. L-Histidinal => L-Histidine. L-Histidinal + H2O + NAD+ <=> L-Histidine + NADH + H+ (R01163, EC 1.1.1.23). Catalysed by histidinol dehydrogenase: Mmc1_1220.

Further reactions
- L-Glutamate + L-Cysteine => gamma-L-Glutamyl-L-cysteine. ATP + L-Glutamate + L-Cysteine <=> ADP + Orthophosphate + gamma-L-Glutamyl-L-cysteine (R00894, EC 6.3.2.2). Catalysed by glutamate---cysteine ligase: Mmc1_3679.
- L-Histidine => Hercynine. L-Histidine + 3 S-Adenosyl-L-methionine + H+ <=> Hercynine + 3 S-Adenosyl-L-homocysteine (R01169, EC 2.1.1.44). Catalysed by L-histidine Nalpha-methyltransferase: Mmc1_1582.

Modules complete in this genome
- Histidine biosynthesis, PRPP => histidine (M00026)
